Organism: Cettia cetti. Proteins placed by automatic annotation (unreviewed entries).

Member: leukotriene-A4 hydrolase (EC 3.3.2.6). Genes: Lta4h (CETCET_R04910, A0A7L3QVQ9)
  leukotriene A4 + H2O = leukotriene B4 [RHEA:22324]

Pathway: leukotriene B4 biosynthesis (lipid metabolism) in Cettia cetti.
